Glutathione biosynthesis in Pseudoalteromonas amylolytica

Class: Sulfur metabolism. Proteins placed by automatic annotation (unreviewed entries).

Sub-pathway: glutathione from L-cysteine and L-glutamate
Step 1 of 2: glutamate--cysteine ligase (EC 6.3.2.2). Genes: gshA (BET10_18050, A0A1S1MSE8)
  L-cysteine + L-glutamate + ATP = gamma-L-glutamyl-L-cysteine + ADP + phosphate + H(+) [RHEA:13285]
Step 2 of 2: glutathione synthase (EC 6.3.2.3). Genes: gshB (BET10_14565, A0A1S1MTJ2), gshB (BET10_04620, A0A1S1MZD0)
  gamma-L-glutamyl-L-cysteine + glycine + ATP = glutathione + ADP + phosphate + H(+) [RHEA:13557]
